Pathway: Arginine and proline metabolism - Streptomyces aureoverticillatus
KEGG pathway saov00330
Organism: Streptomyces aureoverticillatus (Prokaryotes > Bacteria > Actinomycetota > Streptomyces)
Genes are placed on KEGG's reference pathway by orthology. The organism may not use every step.
Class: Metabolism > Amino acid metabolism

[Proline metabolism (module M00972, complete in this genome)]
(1) L-Ornithine <=> L-Glutamate 5-semialdehyde. L-Ornithine + 2-Oxoglutarate <=> L-Glutamate 5-semialdehyde + L-Glutamate (R00667, EC 2.6.1.13). Catalysed by ornithine--oxo-acid transaminase: G3H79_04570, rocD (G3H79_13755).
(2) L-Glutamate 5-semialdehyde <=> (S)-1-Pyrroline-5-carboxylate. L-Glutamate 5-semialdehyde <=> (S)-1-Pyrroline-5-carboxylate + H2O (R03314). Non-enzymatic.
(3) (S)-1-Pyrroline-5-carboxylate <=> L-Proline. L-Proline + NAD+ <=> (S)-1-Pyrroline-5-carboxylate + NADH + H+ (R01248, EC 1.5.1.2). Catalysed by pyrroline-5-carboxylate reductase: proC (G3H79_15785). Alternatively: L-Proline + NADP+ <=> (S)-1-Pyrroline-5-carboxylate + NADPH + H+ (R01251, EC 1.5.1.2). Catalysed by pyrroline-5-carboxylate reductase: proC.
(4) L-Proline => (S)-1-Pyrroline-5-carboxylate. L-Proline + Quinone <=> (S)-1-Pyrroline-5-carboxylate + Hydroquinone (R01253, EC 1.5.5.2). Catalysed by proline dehydrogenase: G3H79_10180.

[Polyamine biosynthesis, arginine => ornithine => putrescine (module M00134, complete in this genome)]
(1) L-Arginine => L-Ornithine. L-Arginine + H2O <=> L-Ornithine + Urea (R00551, EC 3.5.3.1). Catalysed by arginase: G3H79_05750. Alternatively: L-Arginine + 2 H2O <=> L-Ornithine + CO2 + 2 Ammonia (R13308, EC 3.5.3.27). Catalysed by arginine dihydrolase: G3H79_26625.
(2) L-Ornithine => Putrescine. L-Ornithine <=> Putrescine + CO2 (R00670, EC 4.1.1.17). Catalysed by ornithine decarboxylase: G3H79_00910.

[Proline biosynthesis, glutamate => proline (module M00015, complete in this genome)]
(1) L-Glutamate => L-Glutamyl 5-phosphate. ATP + L-Glutamate <=> ADP + L-Glutamyl 5-phosphate (R00239, EC 2.7.2.11). Catalysed by glutamate 5-kinase: G3H79_25035.
(2) L-Glutamyl 5-phosphate => L-Glutamate 5-semialdehyde. L-Glutamate 5-semialdehyde + Orthophosphate + NADP+ <=> L-Glutamyl 5-phosphate + NADPH + H+ (R03313, EC 1.2.1.41). Catalysed by glutamate-5-semialdehyde dehydrogenase: G3H79_25045.
(3) L-Glutamate 5-semialdehyde <=> (S)-1-Pyrroline-5-carboxylate. L-Glutamate 5-semialdehyde <=> (S)-1-Pyrroline-5-carboxylate + H2O (R03314). Non-enzymatic.
(4) (S)-1-Pyrroline-5-carboxylate <=> L-Proline. Reaction R01251 (proC), as in step 3 of module M00972.

[Polyamine biosynthesis, arginine => agmatine => putrescine => spermidine (module M00133, partly present)]
(1) L-Arginine => Agmatine. Reaction R00566. No gene is listed for this step.
(2) Agmatine => Putrescine. Agmatine + H2O <=> Putrescine + Urea (R01157, EC 3.5.3.11). Catalysed by agmatinase: G3H79_03725, speB (G3H79_33500).
(3) New starting compound: S-Adenosyl-L-methionine => S-Adenosylmethioninamine. Reaction R00178. No gene is listed for this step.
(4) S-Adenosylmethioninamine + Putrescine => Spermidine. S-Adenosylmethioninamine + Putrescine <=> 5'-Methylthioadenosine + Spermidine (R01920, EC 2.5.1.16). Catalysed by spermidine synthase: G3H79_17065.

[Further reactions]
* N4-Acetylaminobutanal => 4-Acetamidobutanoate. N4-Acetylaminobutanal + NAD+ + H2O <=> 4-Acetamidobutanoate + NADH + H+ (R05050, EC 1.2.1.3). Catalysed by aldehyde dehydrogenase (NAD+): G3H79_13285, G3H79_16200, G3H79_26315, G3H79_30090, G3H79_34305.
* L-Glutamate 5-semialdehyde => L-Glutamate. L-Glutamate 5-semialdehyde + NADP+ + H2O <=> L-Glutamate + NADPH + H+ (R13148, EC 1.2.1.88). Catalysed by 1-pyrroline-5-carboxylate dehydrogenase: pruA (G3H79_10175).
* 4-Guanidinobutanamide => 4-Guanidinobutanoate. 4-Guanidinobutanamide + H2O <=> 4-Guanidinobutanoate + Ammonia (R03180, EC 3.5.1.4). Catalysed by amidase: G3H79_00300, G3H79_03185, G3H79_33690, G3H79_38365.
* Agmatine => N-Carbamoylputrescine. Agmatine + H2O <=> N-Carbamoylputrescine + Ammonia (R01416, EC 3.5.3.12). Catalysed by agmatine deiminase: G3H79_08260, G3H79_10095.
* 4-Aminobutyraldehyde => 4-Aminobutanoate. 4-Aminobutyraldehyde + NADP+ + H2O <=> 4-Aminobutanoate + NADPH + H+ (R01986, EC 1.2.1.3). Catalysed by aldehyde dehydrogenase (NAD+): G3H79_13285, G3H79_16200, G3H79_26315, G3H79_30090, G3H79_34305.
* 4-Aminobutyraldehyde => 4-Aminobutanoate. 4-Aminobutyraldehyde + NAD+ + H2O <=> 4-Aminobutanoate + NADH + H+ (R02549, EC 1.2.1.3). Catalysed by aldehyde dehydrogenase (NAD+): G3H79_13285, G3H79_16200, G3H79_26315, G3H79_30090, G3H79_34305.
* Putrescine => 4-Aminobutyraldehyde. Putrescine + 2-Oxoglutarate <=> 4-Aminobutyraldehyde + L-Glutamate (R01155, EC 2.6.1.82). Catalysed by putrescine aminotransferase: G3H79_00085, G3H79_01775, G3H79_40450.
* Creatinine => N-Methylhydantoin. Creatinine + H2O <=> N-Methylhydantoin + Ammonia (R02922, EC 3.5.4.21). Catalysed by cytosine/creatinine deaminase: G3H79_14705.
* L-Glutamate 5-semialdehyde => L-Glutamate. L-Glutamate 5-semialdehyde + NAD+ + H2O <=> L-Glutamate + NADH + H+ (R00245, EC 1.2.1.88). Catalysed by 1-pyrroline-5-carboxylate dehydrogenase: pruA.
* (S)-1-Pyrroline-5-carboxylate => L-Glutamate. (S)-1-Pyrroline-5-carboxylate + NAD+ + 2 H2O <=> L-Glutamate + NADH + H+ (R00707, EC 1.2.1.88). Catalysed by 1-pyrroline-5-carboxylate dehydrogenase: pruA.
* L-1-Pyrroline-3-hydroxy-5-carboxylate => Hydroxyproline. Hydroxyproline + NAD+ <=> L-1-Pyrroline-3-hydroxy-5-carboxylate + NADH + H+ (R03291, EC 1.5.1.2). Catalysed by pyrroline-5-carboxylate reductase: proC.
* L-1-Pyrroline-3-hydroxy-5-carboxylate => Hydroxyproline. Hydroxyproline + NADP+ <=> L-1-Pyrroline-3-hydroxy-5-carboxylate + NADPH + H+ (R03293, EC 1.5.1.2). Catalysed by pyrroline-5-carboxylate reductase: proC.
* L-4-Hydroxyglutamate semialdehyde => L-erythro-4-Hydroxyglutamate. L-erythro-4-Hydroxyglutamate + NADH + H+ <=> L-4-Hydroxyglutamate semialdehyde + NAD+ + H2O (R05051, EC 1.2.1.88). Catalysed by 1-pyrroline-5-carboxylate dehydrogenase: pruA.
* L-erythro-4-Hydroxyglutamate => (4R)-4-Hydroxy-2-oxoglutarate. L-erythro-4-Hydroxyglutamate + 2-Oxoglutarate <=> (4R)-4-Hydroxy-2-oxoglutarate + L-Glutamate (R05052, EC 2.6.1.1). Catalysed by aspartate aminotransferase: G3H79_14655.
* L-1-Pyrroline-3-hydroxy-5-carboxylate => L-erythro-4-Hydroxyglutamate. L-1-Pyrroline-3-hydroxy-5-carboxylate + NAD+ + 2 H2O <=> L-erythro-4-Hydroxyglutamate + NADH + H+ (R04444, EC 1.2.1.88). Catalysed by 1-pyrroline-5-carboxylate dehydrogenase: pruA.
* L-1-Pyrroline-3-hydroxy-5-carboxylate => L-erythro-4-Hydroxyglutamate. L-1-Pyrroline-3-hydroxy-5-carboxylate + NADP+ + 2 H2O <=> L-erythro-4-Hydroxyglutamate + NADPH + H+ (R04445, EC 1.2.1.88). Catalysed by 1-pyrroline-5-carboxylate dehydrogenase: pruA.
* L-Proline <=> D-Proline (R01255, EC 5.1.1.4). Catalysed by proline racemase: G3H79_38045.
* D-Proline => 1-Pyrroline-2-carboxylate. D-Proline + Oxygen <=> 1-Pyrroline-2-carboxylate + Hydrogen peroxide (R02894, EC 1.4.3.3). Catalysed by D-amino-acid oxidase: G3H79_04720.
* Peptide => L-Proline. Peptide + H2O <=> L-Proline + Peptide (R00135, EC 3.4.11.5). Catalysed by proline iminopeptidase: pip (G3H79_28305).

[Other genes on the map]
* speB (G3H79_24190): agmatinase [K25365; EC 3.5.3.7, 3.5.3.10]

[Modules complete in this genome]
* Polyamine biosynthesis, arginine => ornithine => putrescine (M00134)
* Proline biosynthesis, glutamate => proline (M00015)
* Proline degradation, proline => glutamate (M00970)
* Proline metabolism (M00972)
